Dafachronic acid biosynthesis in Papilio xuthus

Class: Steroid hormone biosynthesis. Proteins placed by automatic annotation (unreviewed entries).

Member: cholesterol 7-desaturase (EC 1.14.19.21). Genes: RR46_07049 (A0A194Q523)
  cholesterol + NADH + O2 + H(+) = 7-dehydrocholesterol + NAD(+) + 2 H2O [RHEA:51644]
  cholesterol + NADPH + O2 + H(+) = 7-dehydrocholesterol + NADP(+) + 2 H2O [RHEA:45024]
